Malonyl-CoA biosynthesis in Epilithonimonas bovis DSM 19482

Class: Lipid metabolism. Proteins placed by automatic annotation (unreviewed entries).

Sub-pathway: malonyl-CoA from acetyl-CoA
Step 1 of 1: biotin carboxylase (EC 6.3.4.14). Genes: SAMN05660493_00549 (A0A1U7PVA3)
  N(6)-biotinyl-L-lysyl-[protein] + hydrogencarbonate + ATP = N(6)-carboxybiotinyl-L-lysyl-[protein] + ADP + phosphate + H(+) [RHEA:13501]
Step 1 of 1: acetyl-CoA carboxytransferase (EC 2.1.3.15). Genes: accA (SAMN05660493_00541, A0A1U7PTN2), accD (SAMN05660493_02522, A0A1U7PW63)
  N(6)-carboxybiotinyl-L-lysyl-[protein] + acetyl-CoA = N(6)-biotinyl-L-lysyl-[protein] + malonyl-CoA [RHEA:54728]
